EMBL GEMs Enterovibrio coralii CAIM 912: Methionine Metabolism
Organism: Enterovibrio coralii CAIM 912
14 reactions and 14 genes.
The model file names no subsystems; reactions are grouped by the subsystem or pathway that their identifiers have in BiGG, VMH, KEGG or MetaCyc, so a group may be only a fragment of its pathway.

1. Adenosylhomocysteinase, EC 3.3.1.1
   S-Adenosyl-L-homocysteine + H2O <-> Adenosine + L-Homocysteine  (cytosol)

2. Methionine synthase, EC 2.1.1.13
   5-Methyltetrahydrofolate + L-Homocysteine -> H+ + L-Methionine + 5,6,7,8-Tetrahydrofolate  (cytosol)
   Genes: WP_067417396.1

3. Methionine adenosyltransferase, EC 2.5.1.6
   ATP + H2O + L-Methionine -> S-Adenosyl-L-methionine + Phosphate + Diphosphate  (cytosol)
   Genes: WP_067419780.1

4. Methionine oxidation (spontaneous)
   Hydrogen peroxide + L-Methionine -> H2O + L-Methionine Sulfoxide  (cytosol)
   Genes: none (spontaneous)

5. L-methionine-S-oxide reductase, EC 1.8.4.14
   L-Methionine Sulfoxide + Reduced thioredoxin -> H2O + L-Methionine + Oxidized thioredoxin  (cytosol)
   Genes: (WP_067410012.1 and WP_067419508.1) or (WP_067415803.1 and WP_067419508.1)

6. Methionine oxidation 2 (spontaneous)
   Hydrogen peroxide + L-Methionine -> H2O + L-methionine-R-sulfoxide  (cytosol)
   Genes: none (spontaneous)

7. L-methionine-R-sulfoxide reductase, EC 1.8.4.14
   L-methionine-R-sulfoxide + Reduced thioredoxin -> H2O + L-Methionine + Oxidized thioredoxin  (cytosol)
   Genes: (WP_067410012.1 and WP_067419915.1) or (WP_067415803.1 and WP_067419915.1)

8. METS, EC 2.1.1.13
   5-Methyltetrahydrofolate + L-Homocysteine -> L-Methionine + 5,6,7,8-Tetrahydrofolate  (cytosol)
   Genes: WP_067417396.1

9. S-adenosylhomocysteine nucleosidase, EC 3.2.2.9
   S-Adenosyl-L-homocysteine + H2O -> Adenine + S-Ribosyl-L-homocysteine  (cytosol)
   Genes: WP_067420117.1 or WP_083539397.1 or WP_083539490.1

10. Homoserine O trans acetylase, EC 2.3.1.31
   Acetyl-CoA + L-Homoserine <-> CoA + O Acetyl L homoserine  (cytosol)

11. O acetylhomoserine  thiol  lyase, EC 2.5.1.49
   Hydrogen sulfide + O Acetyl L homoserine -> Acetate + H+ + L-Homocysteine  (cytosol)
   Genes: WP_067416617.1

12. Homoserine O-succinyltransferase, EC 2.3.1.46
   L-Homoserine + Succinyl-CoA -> CoA + O-Succinyl-L-homoserine  (cytosol)
   Genes: WP_067419653.1

13. O-succinylhomoserine lyase (L-cysteine), EC 2.5.1.48
   L-Cysteine + O-Succinyl-L-homoserine -> L-Cystathionine + H+ + Succinate  (cytosol)

14. Cystathionine b-lyase, EC 4.4.1.8
   L-Cystathionine + H2O -> L-Homocysteine + Ammonium + Pyruvate  (cytosol)
   Genes: WP_067409676.1 or WP_067412982.1 or WP_067419470.1